A KEGG organism pathway
Organism: Rhodothermaceae bacterium RA (Prokaryotes > Bacteria > Rhodothermota > unclassified Rhodothermaceae)
Derived from the reference map by orthology, which does not show that the pathway is active here.

[Genes]
* AWN76_012275: hypothetical protein [K08641; EC 3.4.13.22]
* AWN76_010860: D-alanine--D-alanine ligase [K01921; EC 6.3.2.4]
* AWN76_004980: D-alanine--D-alanine ligase [K01921; EC 6.3.2.4]
* AWN76_005005: alanine racemase [K01775; EC 5.1.1.1]
* AWN76_011550: phospho-N-acetylmuramoyl-pentapeptide-transferase [K01000; EC 2.7.8.13]
* AWN76_011535: undecaprenyldiphospho-muramoylpentapeptide beta-N-acetylglucosaminyltransferase [K02563; EC 2.4.1.227]

This pathway is Vancomycin resistance - Rhodothermaceae bacterium RA.
KEGG pathway rbar01502
Class: Human Diseases > Drug resistance: antimicrobial
